16S rRNA modification in Natribaculum luteum IBRC-M 10912

Genome GCF_023008545.1 (Euryarchaeota); 6 of 16 orthologous groups present.

- RsmA, 16S rRNA A1518 and A1519 N6-dimethyltransferase RsmA/KsgA/DIM1 (COG0030; EC 2.1.1.182): MU558_RS16350 (WP_246969085.1, 280 aa)
- RsmB, 16S rRNA C967 or C1407 C5-methylase, RsmB/RsmF family (COG0144; EC 2.1.1.176): MU558_RS14150 (WP_246967307.1, 302 aa)
- Nop10, rRNA maturation protein Nop10 (COG2260): MU558_RS12015 (WP_246966511.1, 60 aa)
- Tsr3, rRNA processing protein Tsr3, pseudoU aminocarboxypropyltransferase (COG2042; EC 2.5.1.-): MU558_RS06185 (WP_246972941.1, 167 aa)
- GAR1, rRNA processing protein Gar1 (COG3277): MU558_RS14940 (WP_246967920.1, 75 aa)
- RlmE, 16S rRNA U1369 methylase RlmE/FtsJ (COG0293): MU558_RS08600 (WP_246974314.1, 259 aa)
Not found in this genome: RsmC (COG2813), RsmD (COG0742), RsmE (COG1385), RsmG (COG0357), RmsH (COG0275), RsmI (COG0313), RimM (COG0806), RsuA (COG1187), IMP4 (COG2136), YbeY (COG0319)
